Pathway: DNA replication - Naumovozyma dairenensis
KEGG pathway ndi03030
Organism: Naumovozyma dairenensis (Eukaryotes > Fungi > Ascomycetes > Saccharomycetes)
Derived from the reference map by orthology, which does not show that the pathway is active here.
Class: Genetic Information Processing > Replication and repair

A complex network of interacting proteins and enzymes is required for DNA replication. Generally, DNA replication follows a multistep enzymatic pathway. At the DNA replication fork, a DNA helicase (DnaB or MCM complex) precedes the DNA synthetic machinery and unwinds the duplex parental DNA in cooperation with the SSB or RPA. On the leading strand, replication occurs continuously in a 5 to 3 direction, whereas on the lagging strand, DNA replication occurs discontinuously by synthesis and joining of short Okazaki fragments. In prokaryotes, the leading strand replication apparatus consists of a DNA polymerase (pol III core), a sliding clamp (beta), and a clamp loader (gamma delta complex). The DNA primase (DnaG) is needed to form RNA primers. Normally, during replication of the lagging-strand DNA template, an RNA primer is removed either by an RNase H or by the 5 to 3 exonuclease activity of DNA pol I, and the DNA ligase joins the Okazaki fragments. In eukaryotes, three DNA polymerases (alpha, delta, and epsilon) have been identified. DNA primase forms a permanent complex with DNA polymerase alpha. PCNA and RFC function as a clamp and a clamp loader. FEN 1 and RNase H1 remove the RNA from the Okazaki fragments and DNA ligase I joins the DNA.

## Genes
  NDAI0E00670 (NDAI_0E00670): hypothetical protein [K03469; EC 3.1.26.4]
  NDAI0J01860 (NDAI_0J01860): hypothetical protein [K07466]
  NDAI0A07740 (NDAI_0A07740): hypothetical protein [K04802]
  NDAI0C03320 (NDAI_0C03320): hypothetical protein [K10742; EC 5.6.2.3, 3.1.-.-]
  NDAI0H02290 (NDAI_0H02290): hypothetical protein [K04799; EC 3.1.-.-]
  NDAI0A01940 (NDAI_0A01940): hypothetical protein [K10747; EC 6.5.1.1, 6.5.1.6, 6.5.1.7]
  NDAI0F02670 (NDAI_0F02670): hypothetical protein [K02320; EC 2.7.7.7]
  NDAI0A05370 (NDAI_0A05370): hypothetical protein [K02321]
  NDAI0H01570 (NDAI_0H01570): hypothetical protein [K02684; EC 2.7.7.102]
  NDAI0K01750 (NDAI_0K01750): hypothetical protein [K02685]
  NDAI0B03180 (NDAI_0B03180): hypothetical protein [K02327; EC 2.7.7.7]
  NDAI0C02800 (NDAI_0C02800): hypothetical protein [K02328]
  NDAI0G04780 (NDAI_0G04780): hypothetical protein [K03504]
  NDAI0F04140 (NDAI_0F04140): hypothetical protein [K02324; EC 2.7.7.7]
  NDAI0J00310 (NDAI_0J00310): hypothetical protein [K02325; EC 2.7.7.7]
  NDAI0J01260 (NDAI_0J01260): hypothetical protein [K02326; EC 2.7.7.7]
  NDAI0B04830 (NDAI_0B04830): hypothetical protein [K03506; EC 2.7.7.7]
  NDAI0G05730 (NDAI_0G05730): hypothetical protein [K03506; EC 2.7.7.7]
  NDAI0B02970 (NDAI_0B02970): hypothetical protein [K02540; EC 5.6.2.3]
  NDAI0G00370 (NDAI_0G00370): hypothetical protein [K02541; EC 5.6.2.3]
  NDAI0G03550 (NDAI_0G03550): hypothetical protein [K02212; EC 5.6.2.3]
  NDAI0I01980 (NDAI_0I01980): hypothetical protein [K02209; EC 5.6.2.3]
  NDAI0I02820 (NDAI_0I02820): hypothetical protein [K02542; EC 5.6.2.3]
  NDAI0C05450 (NDAI_0C05450): hypothetical protein [K02210; EC 5.6.2.3]
  NDAI0G03880 (NDAI_0G03880): hypothetical protein [K10739]
  NDAI0E01440 (NDAI_0E01440): hypothetical protein [K10754]
